Glycerolipid metabolism in Dinoponera quadriceps

Class: Lipid metabolism. Proteins placed by automatic annotation (unreviewed entries).

Member: retinol O-fatty-acyltransferase (EC 2.3.1.76); diacylglycerol O-acyltransferase (EC 2.3.1.20). Genes: LOC106747317 (A0A6P3XPS8)
  2-(9Z-octadecenoyl)-glycerol + hexadecanoyl-CoA = 1-hexadecanoyl-2-(9Z-octadecenoyl)-sn-glycerol + CoA [RHEA:38071]
  2,3-di-(9Z)-octadecenoyl-sn-glycerol + (9Z)-octadecenoyl-CoA = 1,2,3-tri-(9Z-octadecenoyl)-glycerol + CoA [RHEA:38439]
  1,3-di-(9Z-octadecenoyl)-glycerol + (9Z)-octadecenoyl-CoA = 1,2,3-tri-(9Z-octadecenoyl)-glycerol + CoA [RHEA:38435]
  1-octadecanoyl-2-(5Z,8Z,11Z,14Z-eicosatetraenoyl)-sn-glycerol + (9Z)-octadecenoyl-CoA = 1-octadecanoyl-2-(5Z,8Z,11Z,14Z)-eicosatetraenoyl-3-(9Z)-octadecenoyl-sn-glycerol + CoA [RHEA:38307]
  all-trans-retinol + hexadecanoyl-CoA = all-trans-retinyl hexadecanoate + CoA [RHEA:38175]
  1-O-(9Z-octadecenyl)-glycerol + (9Z)-octadecenoyl-CoA = 1-O-(9Z-octadecyl)-3-(9Z-octadecenoyl)-glycerol + CoA [RHEA:55340]
  1,2-di-(9Z-octadecenoyl)-sn-glycerol + hexadecanoyl-CoA = 1,2-di-(9Z)-octadecenoyl-3-hexadecanoyl-sn-glycerol + CoA [RHEA:38163]
  1,2-di-(9Z-octadecenoyl)-sn-glycerol + (9Z)-octadecenoyl-CoA = 1,2,3-tri-(9Z-octadecenoyl)-glycerol + CoA [RHEA:38219]
  1,2-di-(9Z-octadecenoyl)-glycerol + (9Z)-octadecenoate + H(+) = 1,2,3-tri-(9Z-octadecenoyl)-glycerol + H2O [RHEA:38379]
  1-O-(9Z-octadecyl)-3-(9Z-octadecenoyl)-glycerol + (9Z)-octadecenoyl-CoA = 1-O-(9Z-octadecenyl)-2,3-di-(9Z-octadecenoyl)glycerol + CoA [RHEA:55344]
  all-trans-retinol + an acyl-CoA = an all-trans-retinyl ester + CoA [RHEA:11488]
  hexadecane-1,2-diol + hexadecanoyl-CoA = 2-hydroxyhexadecyl hexadecanoate + CoA [RHEA:38171]
  2-(9Z-octadecenoyl)-glycerol + (9Z)-octadecenoyl-CoA = 1,2-di-(9Z-octadecenoyl)-sn-glycerol + CoA [RHEA:37911]
  1-(9Z-octadecenoyl)-glycerol + (9Z)-octadecenoyl-CoA = 1,2-di-(9Z-octadecenoyl)-glycerol + CoA [RHEA:37915]
  an acyl-CoA + a 1,2-diacyl-sn-glycerol = a triacyl-sn-glycerol + CoA [RHEA:10868]
  13-cis-retinol + hexadecanoyl-CoA = 13-cis-retinyl hexadecanoate + CoA [RHEA:55296]
  hexadecan-1-ol + hexadecanoyl-CoA = hexadecyl hexadecanoate + CoA [RHEA:38167]
  hexadecane-1,2-diol + 2 hexadecanoyl-CoA = 1,2-O,O-dihexadecanoyl-1,2-hexadecanediol + 2 CoA [RHEA:38211]
Member: diacylglycerol kinase (ATP) (EC 2.7.1.107); ceramide kinase (EC 2.7.1.138); acylglycerol kinase (EC 2.7.1.94). Genes: LOC106742942 (A0A6P3X0S7)
  1,2-di-(9Z-octadecenoyl)-sn-glycerol + ATP = 1,2-di-(9Z-octadecenoyl)-sn-glycero-3-phosphate + ADP + H(+) [RHEA:40327]
  a 1,2-diacyl-sn-glycerol + ATP = a 1,2-diacyl-sn-glycero-3-phosphate + ADP + H(+) [RHEA:10272]
  an N-acylsphing-4-enine + ATP = an N-acylsphing-4-enine 1-phosphate + ADP + H(+) [RHEA:17929]
  a 2-acylglycerol + ATP = a 2-acyl-sn-glycerol 3-phosphate + ADP + H(+) [RHEA:39847]
  1-(9Z-octadecenoyl)-sn-glycerol + ATP = 1-(9Z-octadecenoyl)-sn-glycero-3-phosphate + ADP + H(+) [RHEA:41079]
  1-hexadecanoyl-sn-glycerol + ATP = 1-hexadecanoyl-sn-glycero-3-phosphate + ADP + H(+) [RHEA:43308]
  N-(hexanoyl)sphing-4-enine + ATP = N-hexanoylsphing-4-enine 1-phosphate + ADP + H(+) [RHEA:43312]
  2-(5Z,8Z,11Z,14Z-eicosatetraenoyl)-glycerol + ATP = 2-(5Z,8Z,11Z,14Z-eicosatetraenoyl)-sn-glycero-3-phosphate + ADP + H(+) [RHEA:43316]
  a monoacylglycerol + ATP = a monoacyl-sn-glycero-3-phosphate + ADP + H(+) [RHEA:19293]
  a 1-acyl-sn-glycerol + ATP = a 1-acyl-sn-glycero-3-phosphate + ADP + H(+) [RHEA:33747]
  1-(5Z,8Z,11Z,14Z-eicosatetraenoyl)-sn-glycerol + ATP = 1-(5Z,8Z,11Z,14Z-eicosatetraenoyl)-sn-glycero-3-phosphate + ADP + H(+) [RHEA:43328]
